# beta-Lactam resistance - Legionella geestiana
KEGG pathway lgt01501
Organism: Legionella geestiana (Prokaryotes > Bacteria > other Gammaproteobacteria > Legionella)
Derived from the reference map by orthology, which does not show that the pathway is active here.
Class: Human Diseases > Drug resistance: antimicrobial

## Interactions and regulation (reference wiring, genes placed by orthology)
- beta-lactamase [oxa] inhibits beta-Lactam antibiotics.
- beta-Lactam antibiotics inhibits E4T54_10805 [mrcA], mrdA, E4T54_10585 [ftsI] and the complex of E4T54_03100 [acrB]/E4T54_07010 [acrB]/E4T54_10690 [acrB] + E4T54_03105 [acrA]/E4T54_10695 [acrA] + E4T54_10610 [tolC].

## Genes
- E4T54_00510: glycoside hydrolase family 3 protein [K01207; EC 3.2.1.52]
- E4T54_11295: glycoside hydrolase family 3 protein [K01207; EC 3.2.1.52]
- E4T54_03105: efflux RND transporter periplasmic adaptor subunit [K03585]
- E4T54_10695: efflux RND transporter periplasmic adaptor subunit [K03585]
- E4T54_03100: efflux RND transporter permease subunit [K18138]
- E4T54_07010: efflux RND transporter permease subunit [K18138]
- E4T54_10690: multidrug efflux protein [K18138]
- E4T54_10610: hypothetical protein [K12340]
- E4T54_10805: penicillin-binding protein 1A [K05366; EC 2.4.99.28, 3.4.16.4]
- mrdA (E4T54_01795): penicillin-binding protein 2 [K05515; EC 3.4.16.4]
- E4T54_10585: penicillin-binding protein 2 [K03587; EC 3.4.16.4]
- E4T54_00505: class
- beta-lactamase: beta-lactamase class D [K17838; EC 3.5.2.6]
- [EC:3.5.2.6]
